DNA damage response > nucleotide excision repair (NER) > transcription-coupled nucleotide excision repair (TC-NER)
Sorghum bicolor, MapMan bin assignment (PLAZA 5.0)

Identifier: 14.6.2
Parent bin: DNA damage response > nucleotide excision repair (NER)
Child terms with annotated genes: DNA damage response > nucleotide excision repair (NER) > transcription-coupled nucleotide excision repair (TC-NER) > DNA repair protein (CSA) (1); DNA damage response > nucleotide excision repair (NER) > transcription-coupled nucleotide excision repair (TC-NER) > DNA repair protein (CSB/ERCC6) (1); DNA damage response > nucleotide excision repair (NER) > transcription-coupled nucleotide excision repair (TC-NER) > deubiquitinase (UBP12-13) (4); DNA damage response > nucleotide excision repair (NER) > transcription-coupled nucleotide excision repair (TC-NER) > DNA repair factor (UVSSA) (1)

DNA damage response > nucleotide excision repair (NER) > transcription-coupled nucleotide excision repair (TC-NER) > DNA repair protein (CSA) (1):
LOC8058940

DNA damage response > nucleotide excision repair (NER) > transcription-coupled nucleotide excision repair (TC-NER) > DNA repair protein (CSB/ERCC6) (1):
- LOC8085055 (DNA excision repair protein CSB)

DNA damage response > nucleotide excision repair (NER) > transcription-coupled nucleotide excision repair (TC-NER) > deubiquitinase (UBP12-13) (4):
- LOC110432966 (ubiquitin carboxyl-terminal hydrolase 12-like)
- LOC8063275 (ubiquitin carboxyl-terminal hydrolase 12)
- LOC8071953 (ubiquitin carboxyl-terminal hydrolase 12)
- LOC8079273 (ubiquitin carboxyl-terminal hydrolase 13)

DNA damage response > nucleotide excision repair (NER) > transcription-coupled nucleotide excision repair (TC-NER) > DNA repair factor (UVSSA) (1):
- LOC8069050 (UV-stimulated scaffold protein A homolog)
